# Protein modification > phosphorylation > TKL protein kinase superfamily > receptor-like protein kinase (RLCK-IV)

Organism: Actinidia chinensis
Source: MapMan bin assignment (PLAZA 5.0)

Genes assigned to this bin (4):
- Actinidia14190
- Actinidia07327
- Actinidia38838
- Actinidia21940

Identifier: 18.4.1.34
Parent bin: Protein modification > phosphorylation > TKL protein kinase superfamily
